Chromatin organisation > post-translational histone modification > histone deacetylation > HD1 histone deacetylase family > class-I histone deacetylase activities
Secale cereale, MapMan bin assignment (PLAZA 5.0)

Identifier: 12.3.2.1.1
Parent bin: Chromatin organisation > post-translational histone modification > histone deacetylation > HD1 histone deacetylase family
Child terms with annotated genes: Chromatin organisation > post-translational histone modification > histone deacetylation > HD1 histone deacetylase family > class-I histone deacetylase activities > HDA9-PWR deacetylation complex (4); Chromatin organisation > post-translational histone modification > histone deacetylation > HD1 histone deacetylase family > class-I histone deacetylase activities > SNL-HDA19 histone deacetylase complex (9); Chromatin organisation > post-translational histone modification > histone deacetylation > HD1 histone deacetylase family > class-I histone deacetylase activities > histone deacetylase (HDA8) (9)

Chromatin organisation > post-translational histone modification > histone deacetylation > HD1 histone deacetylase family > class-I histone deacetylase activities > HDA9-PWR deacetylation complex (4):
- GWHGASIY008139
- GWHGASIY008818
- GWHGASIY008138
- GWHGASIY008804

Chromatin organisation > post-translational histone modification > histone deacetylation > HD1 histone deacetylase family > class-I histone deacetylase activities > SNL-HDA19 histone deacetylase complex (9):
GWHGASIY042004, GWHGASIY040011, GWHGASIY014039, GWHGASIY000232, GWHGASIY012635, GWHGASIY012622, GWHGASIY029721, GWHGASIY031774, GWHGASIY031732

Chromatin organisation > post-translational histone modification > histone deacetylation > HD1 histone deacetylase family > class-I histone deacetylase activities > histone deacetylase (HDA8) (9):
- GWHGASIY003605
- GWHGASIY008803
- GWHGASIY008804
- GWHGASIY008818
- GWHGASIY019083
- GWHGASIY027145
- GWHGASIY031732
- GWHGASIY031774
- GWHGASIY040011
